Organism: Homo sapiens

Components:
RAC2 (Ras-related C3 botulinum toxin substrate 2, UniProt P15153)
DOCK1 (Dedicator of cytokinesis protein 1, UniProt Q14185)
DOCK3 (Dedicator of cytokinesis protein 3, UniProt Q8IZD9)
AHI1 (Jouberin, UniProt Q8N157)
DOCK4 (Dedicator of cytokinesis protein 4, UniProt Q8N1I0)
ELMO1 (Engulfment and cell motility protein 1, UniProt Q92556)
DOCK2 (Dedicator of cytokinesis protein 2, UniProt Q92608)
ELMO3 (Engulfment and cell motility protein 3, UniProt Q96BJ8)
ELMO2 (Engulfment and cell motility protein 2, UniProt Q96JJ3)
DOCK5 (Dedicator of cytokinesis protein 5, UniProt Q9H7D0)

hu.MAP: huMAP3_10769.1
Evidence: machine learning method evidence used in automatic assertion (ECO:0008004)

Complex: Predicted complex AHI1-DOCK1-DOCK2-DOCK3 and others
Complex Portal accession: CPX-14200